AGORA2 Staphylococcus haemolyticus R1P1: CoA synthesis
Organism: Staphylococcus haemolyticus R1P1
12 reactions and 14 genes.

1. acyl-carrier protein synthase, EC 2.7.8.7
   apoprotein + CoA -> acyl carrier protein + H+ + adenosine 3,5-bismonophosphate(4-)  (cytosol)
   Genes: O5S_RS0111025 or (WP_016930660.1 or O5S_RS0101435)
   MetaNetX MNXR81542

2. ATP:Pantothenate 4-Phosphotransferase, EC 2.7.1.33
   ATP + pantetheine <-> ADP + H+ + Pantetheine 4-phosphate  (cytosol)
   Genes: 1134914.3.1743_8.peg
   MetaNetX MNXR5843

3. Phosphopantetheine Adenylyltransferase (Ec 2.7.7.3)
   ATP + H+ + Pantetheine 4-phosphate -> Dephospho-CoA + Diphosphate  (cytosol)
   Genes: 1134914.3.460_15.peg
   MetaNetX MNXR4514

4. Dephospho Coenzyme A Kinase, EC 2.7.1.24
   ATP + Dephospho-CoA -> ADP + CoA + H+  (cytosol)
   Genes: 1134914.3.726_12.peg
   Rhea 18248; KEGG R00130; MetaNetX MNXR97762

5. 2 dehydropantoate formaldehyde lyase 3 methyl 2 oxobutanoate forming
   2-Dehydropantoate <-> 3-methyl-2-oxobutanoate + formaldehyde  (cytosol)
   Genes: O5S_RS0110380
   MetaNetX MNXR7147

6. 3-methyl-2-oxobutanoate hydroxymethyltransferase, EC 2.1.2.11
   3-methyl-2-oxobutanoate + H2O + 5,10-Methylenetetrahydrofolate -> 2-Dehydropantoate + 5,6,7,8-Tetrahydrofolate  (cytosol)
   Genes: 1134914.3.66.peg
   MetaNetX MNXR3626

7. 2-dehydropantoate 2-reductase, EC 1.1.1.169
   2-Dehydropantoate + H+ + NADPH -> NADP+ + (R)-Pantoate  (cytosol)
   Genes: 1134914.3.1003.peg or 1134914.3.570.peg or 1134914.3.65.peg

8. pantothenate synthase, EC 6.3.2.1
   beta-alanine + ATP + (R)-Pantoate -> AMP + H+ + (R)-Pantothenate + Diphosphate  (cytosol)
   Genes: 1134914.3.67.peg
   MetaNetX MNXR4088

9. Pantothenate Kinase, EC 2.7.1.33
   ATP + (R)-Pantothenate -> D-4-Phosphopantothenate + ADP + H+  (cytosol)
   Genes: 1134914.3.1743_8.peg
   Rhea 16376; KEGG R03018; MetaNetX MNXR103050

10. Phosphopantothenate-Cysteine Ligase, EC 6.3.2.-, 6.3.2.5
   D-4-Phosphopantothenate + ATP + L-cysteine -> N-((R)-4-Phosphopantothenoyl)-L-cysteine + AMP + H+ + Diphosphate  (cytosol)
   Genes: O5S_RS0102005
   Rhea 25159; KEGG R04230; MetaNetX MNXR103120

11. Phosphopantothenoylcysteine Decarboxylase, EC 4.1.1.36
   N-((R)-4-Phosphopantothenoyl)-L-cysteine + H+ -> CO2 + Pantetheine 4-phosphate  (cytosol)
   Genes: 1134914.3.400.peg
   Rhea 16796; KEGG R03269; MetaNetX MNXR103098

12. (R)-4-Phosphopantothenate:L-Cysteine Ligase Ec:6.3.2.5
   D-4-Phosphopantothenate + CTP + L-cysteine -> N-((R)-4-Phosphopantothenoyl)-L-cysteine + CMP + H+ + Diphosphate  (cytosol)
   Genes: 1134914.3.400.peg
   MetaNetX MNXR4400

Genes: O5S_RS0110380, O5S_RS0111025, WP_016930660.1, O5S_RS0101435, 1134914.3.726_12.peg, 1134914.3.1003.peg, 1134914.3.570.peg, 1134914.3.65.peg, 1134914.3.66.peg, 1134914.3.67.peg, 1134914.3.1743_8.peg, 1134914.3.400.peg, O5S_RS0102005, 1134914.3.460_15.peg